A KEGG organism pathway
Organism: Qipengyuania flava (Prokaryotes > Bacteria > Alphaproteobacteria > Qipengyuania)
Genes are placed on KEGG's reference pathway by orthology. The organism may not use every step.

Reaction sequence 1 (genes listed for only part of it)
(1) D-Glyceraldehyde 3-phosphate + Pyruvate <=> 1-Deoxy-D-xylulose 5-phosphate. Pyruvate + D-Glyceraldehyde 3-phosphate <=> 1-Deoxy-D-xylulose 5-phosphate + CO2 (R05636, EC 2.2.1.7). Catalysed by 1-deoxy-D-xylulose-5-phosphate synthase: CHH26_00610.
(2) 1-Deoxy-D-xylulose 5-phosphate => 2-C-Methyl-D-erythritol 4-phosphate. 2-C-Methyl-D-erythritol 4-phosphate + NADP+ <=> 1-Deoxy-D-xylulose 5-phosphate + NADPH + H+ (R05688, EC 1.1.1.267). Catalysed by 1-deoxy-D-xylulose-5-phosphate reductoisomerase: CHH26_10645.
(3) 2-C-Methyl-D-erythritol 4-phosphate => 4-(Cytidine 5'-diphospho)-2-C-methyl-D-erythritol. 2-C-Methyl-D-erythritol 4-phosphate + CTP <=> 4-(Cytidine 5'-diphospho)-2-C-methyl-D-erythritol + Diphosphate (R05633, EC 2.7.7.60). Catalysed by 2-C-methyl-D-erythritol 4-phosphate cytidylyltransferase / 2-C-methyl-D-erythritol 2,4-cyclodiphosphate synthase: CHH26_08155.
(4) 4-(Cytidine 5'-diphospho)-2-C-methyl-D-erythritol => 2-Phospho-4-(cytidine 5'-diphospho)-2-C-methyl-D-erythritol. 4-(Cytidine 5'-diphospho)-2-C-methyl-D-erythritol + ATP <=> 2-Phospho-4-(cytidine 5'-diphospho)-2-C-methyl-D-erythritol + ADP (R05634, EC 2.7.1.148). Catalysed by 4-diphosphocytidyl-2-C-methyl-D-erythritol kinase: CHH26_07570.
(5) 2-Phospho-4-(cytidine 5'-diphospho)-2-C-methyl-D-erythritol => 2-C-Methyl-D-erythritol 2,4-cyclodiphosphate. 2-Phospho-4-(cytidine 5'-diphospho)-2-C-methyl-D-erythritol <=> 2-C-Methyl-D-erythritol 2,4-cyclodiphosphate + CMP (R05637, EC 4.6.1.12). Catalysed by 2-C-methyl-D-erythritol 4-phosphate cytidylyltransferase / 2-C-methyl-D-erythritol 2,4-cyclodiphosphate synthase: CHH26_08155.
(6) 2-C-Methyl-D-erythritol 2,4-cyclodiphosphate => 1-Hydroxy-2-methyl-2-butenyl 4-diphosphate. 2-C-Methyl-D-erythritol 2,4-cyclodiphosphate + 2 Reduced ferredoxin <=> 1-Hydroxy-2-methyl-2-butenyl 4-diphosphate + H2O + 2 Oxidized ferredoxin (R08689, EC 1.17.7.1). Catalysed by (E)-4-hydroxy-3-methylbut-2-enyl-diphosphate synthase: CHH26_14945. Alternatively: 1-Hydroxy-2-methyl-2-butenyl 4-diphosphate + H2O + Oxidized flavodoxin <=> 2-C-Methyl-D-erythritol 2,4-cyclodiphosphate + Reduced flavodoxin (R10859, EC 1.17.7.3). Catalysed by (E)-4-hydroxy-3-methylbut-2-enyl-diphosphate synthase: CHH26_14945.
(7) 1-Hydroxy-2-methyl-2-butenyl 4-diphosphate => Isopentenyl diphosphate. 1-Hydroxy-2-methyl-2-butenyl 4-diphosphate + 2 Reduced ferredoxin + 2 H+ <=> Isopentenyl diphosphate + 2 Oxidized ferredoxin + H2O (R05884, EC 1.17.7.4). Catalysed by 4-hydroxy-3-methylbut-2-en-1-yl diphosphate reductase: CHH26_12455.
(8) Isopentenyl diphosphate <=> Dimethylallyl diphosphate. Reaction R01123. No gene is listed for this step.

Reaction sequence 2 (genes listed for only part of it)
(1) Dimethylallyl diphosphate + Isopentenyl diphosphate => Geranyl diphosphate. Dimethylallyl diphosphate + Isopentenyl diphosphate <=> Diphosphate + Geranyl diphosphate (R01658, EC 2.5.1.1). Catalysed by farnesyl diphosphate synthase: CHH26_08845.
(2) Geranyl diphosphate + Isopentenyl diphosphate => trans,trans-Farnesyl diphosphate. Geranyl diphosphate + Isopentenyl diphosphate <=> Diphosphate + trans,trans-Farnesyl diphosphate (R02003, EC 2.5.1.10). Catalysed by farnesyl diphosphate synthase: CHH26_08845.
(3) trans,trans-Farnesyl diphosphate + Isopentenyl diphosphate => Geranylgeranyl diphosphate. Reaction R02061. No gene is listed for this step.

Further reactions
- Acetyl-CoA <=> Acetoacetyl-CoA. 2 Acetyl-CoA <=> CoA + Acetoacetyl-CoA (R00238, EC 2.3.1.9). Catalysed by acetyl-CoA C-acetyltransferase: CHH26_12535, CHH26_00240, CHH26_00295, CHH26_09875, CHH26_04915, CHH26_04945, CHH26_05160, CHH26_07790.
- 1-Hydroxy-2-methyl-2-butenyl 4-diphosphate => Dimethylallyl diphosphate. Dimethylallyl diphosphate + 2 Oxidized ferredoxin + H2O <=> 1-Hydroxy-2-methyl-2-butenyl 4-diphosphate + 2 Reduced ferredoxin + 2 H+ (R08210, EC 1.17.7.4). Catalysed by 4-hydroxy-3-methylbut-2-en-1-yl diphosphate reductase: CHH26_12455.
- trans,trans-Farnesyl diphosphate => di-trans,poly-cis-Undecaprenyl diphosphate. trans,trans-Farnesyl diphosphate + 8 Isopentenyl diphosphate <=> di-trans,poly-cis-Undecaprenyl diphosphate + 8 Diphosphate (R06447, EC 2.5.1.31). Catalysed by undecaprenyl diphosphate synthase: uppS (CHH26_10655).
- trans,trans-Farnesyl diphosphate => all-trans-Octaprenyl diphosphate. trans,trans-Farnesyl diphosphate + 5 Isopentenyl diphosphate <=> all-trans-Octaprenyl diphosphate + 5 Diphosphate (R09248, EC 2.5.1.90). Catalysed by octaprenyl-diphosphate synthase: CHH26_10775.

This pathway is Terpenoid backbone biosynthesis - Qipengyuania flava.
KEGG pathway efv00900
Class: Metabolism > Metabolism of terpenoids and polyketides

Terpenoids, also known as isoprenoids, are a large class of natural products consisting of isoprene (C5) units. There are two biosynthetic pathways, the mevalonate pathway and the non-mevalonate pathway or the MEP/DOXP pathway, for the terpenoid building blocks: isopentenyl diphosphate (IPP) and dimethylallyl diphosphate (DMAPP). The action of prenyltransferases then generates higher-order building blocks: geranyl diphosphate (GPP), farsenyl diphosphate (FPP), and geranylgeranyl diphosphate (GGPP), which are the precursors of monoterpenoids (C10), sesquiterpenoids (C15), and diterpenoids (C20), respectively. Condensation of these building blocks gives rise to the precursors of sterols (C30) and carotenoids (C40). The MEP/DOXP pathway is absent in higher animals and fungi, but in green plants the MEP/DOXP and mevalonate pathways co-exist in separate cellular compartments. The MEP/DOXP pathway, operating in the plastids, is responsible for the formation of essential oil monoterpenes and linalyl acetate, some sesquiterpenes, diterpenes, and carotenoids and phytol. The mevalonate pathway, operating in the cytosol, gives rise to triterpenes, sterols, and most sesquiterpenes.
